Hypericibacter-adhaerens (paromita98/RECONSTRUCTION-OF-GENOME-SCALE-METABOLIC-MODEL): glycolysis III (from glucose)
Organism: Hypericibacter adhaerens
42 reactions and 10 genes.

reaction | equation | compartment | EC | gene rule | PMID
ATP:D-glucose 6-phosphotransferase | D-Glucose + ATP => H+ + ADP + D-glucose-6-phosphate | cytosol | 2.7.1.1, 2.7.1.2 | NZ_CP042582_1_3193276_3194184 | -
D-glucose-6-phosphate aldose-ketose-isomerase | D-glucose-6-phosphate <=> D-fructose-6-phosphate | cytosol | 5.3.1.9 | NZ_CP042582_1_1429220_1427628 | -
ATP:D-fructose-6-phosphate 1-phosphotransferase | ATP + D-fructose-6-phosphate => H+ + ADP + D-fructose-1,6-bisphosphate | cytosol | 2.7.1.11 | NZ_CP042582_1_4424311_4423241 | -
D-fructose-1,6-bisphosphate D-glyceraldehyde-3-phosphate-lyase (glycerone-phosphate-forming) | D-fructose-1,6-bisphosphate <=> Glycerone-phosphate + Glyceraldehyde3-phosphate | cytosol | 4.1.2.13, 4.1.2.7 | - | -
D-glyceraldehyde-3-phosphate aldose-ketose-isomerase | Glyceraldehyde3-phosphate <=> Glycerone-phosphate | cytosol | 5.3.1.1 | NZ_CP042582_1_2544143_2543394 | -
Sedoheptulose 1,7-bisphosphate D-glyceraldehyde-3-phosphate-lyase | Sedoheptulose 1,7-bisphosphate <=> Glycerone-phosphate + D-Erythrose4-phosphate | cytosol | 4.1.2.13, 4.1.2.7 | - | -
D-Fructose 1-phosphate D-glyceraldehyde-3-phosphate-lyase | D-fructose-1-phosphate <=> Glycerone-phosphate + D-Glyceraldehyde | cytosol | 4.1.2.13, 4.1.2.7 | - | -
beta-D-fructose-1,6-bisphosphate D-glyceraldehyde-3-phosphate-lyase (glycerone-phosphate-forming) | 1,6-di-O-phosphonato-beta-D-fructofuranose <=> Glycerone-phosphate + Glyceraldehyde3-phosphate | cytosol | 4.1.2.13, 4.1.2.7 | - | -
D-Glyceraldehyde-3-phosphate:NAD+ oxidoreductase(phosphorylating) | Phosphate + NAD + Glyceraldehyde3-phosphate <=> H+ + NADH + 1,3-Bisphospho-D-glycerate | cytosol | 1.2.1.12 | NZ_CP042582_1_4393162_4394172 | -
ATP:3-phospho-D-glycerate 1-phosphotransferase | 3-Phosphoglycerate + ATP <=> ADP + 1,3-Bisphospho-D-glycerate | cytosol | 2.7.2.3 | NZ_CP042582_1_5305672_5304482 | -
CTP:D-fructose-6-phosphate 1-phosphotransferase | CTP + D-fructose-6-phosphate => H+ + CDP + D-fructose-1,6-bisphosphate | cytosol | 2.7.1.11 | NZ_CP042582_1_4424311_4423241 | -
CTP:pyruvate 2-O-phosphotransferase | H+ + Phosphoenolpyruvate + CDP => Pyruvate + CTP | cytosol | 2.7.1.40 | NZ_CP042582_1_4466086_4467474 | -
CTP:Sedoheptulose 7-phosphate 1-phosphotransferase | CTP + Sedoheptulose7-phosphate => H+ + CDP + Sedoheptulose 1,7-bisphosphate | cytosol | 2.7.1.11 | NZ_CP042582_1_4424311_4423241 | -
CTP:D-Tagatose 6-phosphate 1-phosphotransferase | CTP + D-Tagatose 6-phosphate => H+ + CDP + D-Tagatose 1,6-biphosphate | cytosol | 2.7.1.11 | NZ_CP042582_1_4424311_4423241 | -
CTP:D-fructose-6-phosphate 1-phosphotransferase | CTP + 6-O-phosphonato-beta-D-fructofuranose => H+ + CDP + 1,6-di-O-phosphonato-beta-D-fructofuranose | cytosol | 2.7.1.11 | NZ_CP042582_1_4424311_4423241 | -
UTP:D-fructose-6-phosphate 1-phosphotransferase | UTP + D-fructose-6-phosphate => H+ + UDP + D-fructose-1,6-bisphosphate | cytosol | 2.7.1.11 | NZ_CP042582_1_4424311_4423241 | -
ITP:D-fructose-6-phosphate 1-phosphotransferase | ITP + D-fructose-6-phosphate => H+ + IDP + D-fructose-1,6-bisphosphate | cytosol | 2.7.1.11 | NZ_CP042582_1_4424311_4423241 | -
ITP:pyruvate 2-O-phosphotransferase | H+ + Phosphoenolpyruvate + IDP => Pyruvate + ITP | cytosol | 2.7.1.40 | NZ_CP042582_1_4466086_4467474 | -
ITP:Sedoheptulose 7-phosphate 1-phosphotransferase | ITP + Sedoheptulose7-phosphate => H+ + IDP + Sedoheptulose 1,7-bisphosphate | cytosol | 2.7.1.11 | NZ_CP042582_1_4424311_4423241 | -
ITP:D-Tagatose 6-phosphate 1-phosphotransferase | ITP + D-Tagatose 6-phosphate => H+ + IDP + D-Tagatose 1,6-biphosphate | cytosol | 2.7.1.11 | NZ_CP042582_1_4424311_4423241 | -
ITP:D-fructose-6-phosphate 1-phosphotransferase | ITP + 6-O-phosphonato-beta-D-fructofuranose => H+ + IDP + 1,6-di-O-phosphonato-beta-D-fructofuranose | cytosol | 2.7.1.11 | NZ_CP042582_1_4424311_4423241 | -
beta-D-Glucose 6-phosphate ketol-isomerase | beta-D-Glucose 6-phosphate <=> D-fructose-6-phosphate | cytosol | 5.3.1.9 | NZ_CP042582_1_1429220_1427628 | -
alpha-D-Glucose 6-phosphate ketol-isomerase | D-glucose-6-phosphate <=> beta-D-Glucose 6-phosphate | cytosol | 5.3.1.9 | NZ_CP042582_1_1429220_1427628 | -
2-phospho-D-glycerate hydro-lyase (phosphoenolpyruvate-forming) | 2-Phospho-D-glycerate <=> H2O + Phosphoenolpyruvate | cytosol | 4.2.1.11 | NZ_CP042582_1_2537377_2536100 or NZ_CP042582_1_3350804_3352039 | -
ATP:pyruvate 2-O-phosphotransferase | H+ + ADP + Phosphoenolpyruvate => Pyruvate + ATP | cytosol | 2.7.1.40 | NZ_CP042582_1_4466086_4467474 | -
GTP:pyruvate 2-O-phosphotransferase | H+ + Phosphoenolpyruvate + GDP => Pyruvate + GTP | cytosol | 2.7.1.40 | NZ_CP042582_1_4466086_4467474 | -
UTP:pyruvate 2-O-phosphotransferase | H+ + UDP + Phosphoenolpyruvate => Pyruvate + UTP | cytosol | 2.7.1.40 | NZ_CP042582_1_4466086_4467474 | -
UTP:Sedoheptulose 7-phosphate 1-phosphotransferase | UTP + Sedoheptulose7-phosphate => H+ + UDP + Sedoheptulose 1,7-bisphosphate | cytosol | 2.7.1.11 | NZ_CP042582_1_4424311_4423241 | -
UTP:D-Tagatose 6-phosphate 1-phosphotransferase | UTP + D-Tagatose 6-phosphate => H+ + UDP + D-Tagatose 1,6-biphosphate | cytosol | 2.7.1.11 | NZ_CP042582_1_4424311_4423241 | -
UTP:D-fructose-6-phosphate 1-phosphotransferase | UTP + 6-O-phosphonato-beta-D-fructofuranose => H+ + UDP + 1,6-di-O-phosphonato-beta-D-fructofuranose | cytosol | 2.7.1.11 | NZ_CP042582_1_4424311_4423241 | -
dATP:pyruvate 2-O-phosphotransferase | H+ + Phosphoenolpyruvate + dADP => Pyruvate + dATP | cytosol | 2.7.1.40 | NZ_CP042582_1_4466086_4467474 | -
dGTP:pyruvate 2-O-phosphotransferase | H+ + Phosphoenolpyruvate + dGDP => Pyruvate + dGTP | cytosol | 2.7.1.40 | NZ_CP042582_1_4466086_4467474 | -
NTP:pyruvate O2-phosphotransferase | H+ + Phosphoenolpyruvate + NDP => Pyruvate + NTP | cytosol | 2.7.1.40 | NZ_CP042582_1_4466086_4467474 | -
2,3-bisphospho-D-glycerate 2-phosphohydrolase | H2O + DPG => Phosphate + 2 H+ + 3-Phosphoglycerate | cytosol | 5.4.2.11, 3.1.3.13 | - | -
2-Phospho-D-glycerate 2,3-phosphomutase | 2-Phospho-D-glycerate <=> 3-Phosphoglycerate | cytosol | 5.4.2.12 | NZ_CP042582_1_5194472_5195986 | -
ATP:beta-D-glucose 6-phosphotransferase | ATP + beta-D-Glucose => H+ + ADP + beta-D-Glucose 6-phosphate | cytosol | 2.7.1.1, 2.7.1.2 | NZ_CP042582_1_3193276_3194184 | -
ATP:Sedoheptulose 7-phosphate 1-phosphotransferase | ATP + Sedoheptulose7-phosphate => H+ + ADP + Sedoheptulose 1,7-bisphosphate | cytosol | 2.7.1.11 | NZ_CP042582_1_4424311_4423241 | -
ATP:D-tagatose-6-phosphate 1-phosphotransferase | ATP + D-Tagatose 6-phosphate => H+ + ADP + D-Tagatose 1,6-biphosphate | cytosol | 2.7.1.11 | NZ_CP042582_1_4424311_4423241 | -
3-Phospho-D-erythronate hydro-lyase | 3-Phospho-D-erythronate <=> H2O + Phosphoenol-4-deoxy-3-tetrulosonate | cytosol | 4.2.1.11 | NZ_CP042582_1_2537377_2536100 or NZ_CP042582_1_3350804_3352039 | -
ATP:alpha-D-glucose 6-phosphotransferase | ATP + ALPHA-D-GLUCOSE => H+ + ADP + 6-O-phosphonato-alpha-D-glucopyranose | cytosol | 2.7.1.1, 2.7.1.2 | NZ_CP042582_1_3193276_3194184 | -
alpha-D-Glucose 6-phosphate ketol-isomerase | 6-O-phosphonato-alpha-D-glucopyranose <=> 6-O-phosphonato-beta-D-fructofuranose | cytosol | 5.3.1.9 | NZ_CP042582_1_1429220_1427628 | -
ATP:D-fructose-6-phosphate 1-phosphotransferase | ATP + 6-O-phosphonato-beta-D-fructofuranose => H+ + ADP + 1,6-di-O-phosphonato-beta-D-fructofuranose | cytosol | 2.7.1.11 | NZ_CP042582_1_4424311_4423241 | -